Aromatic Compounds Degradation, B Ketoadipate pathway in Gelidibacter algens ACAM 536
Subsystem of EMBL GEMs Gelidibacter algens ACAM 536, a genome-scale metabolic model of Gelidibacter algens ACAM 536. It holds 5 reactions and 1 gene.
The model file names no subsystems; reactions are grouped by the subsystem or pathway that their identifiers have in BiGG, VMH, KEGG or MetaCyc, so a group may be only a fragment of its pathway.

1. Dehydroshikimate dehydratase, EC 4.2.1.118
   3-Dehydroshikimate => H2O + 3,4-Dihydroxybenzoate  (cytosol)

2. Protocatechuate 3 4 dioxygenase, EC 1.13.11.3
   O2 + 3,4-Dihydroxybenzoate => 2 H+ + Cis,cis-Butadiene-1,2,4-tricarboxylate  (cytosol)

3. MUCCY kt, EC 5.5.1.2
   H+ + Cis,cis-Butadiene-1,2,4-tricarboxylate => 4-Carboxymuconolactone  (cytosol)

4. 3-oxoadipate enol-lactone hydrolase, EC 3.1.1.24
   H2O + 5-Oxo-4,5-dihydrofuran-2-acetate => H+ + 3-Oxoadipate  (cytosol)
   Genes: WP_066431192.1

5. 3-oxoadipate CoA-transferase, EC 2.8.3.6
   Succinyl-CoA + 3-Oxoadipate => 3-Oxoadipyl-CoA + Succinate  (cytosol)